Organism: Microbotryum lychnidis-dioicae p1A1 Lamole. Proteins placed by automatic annotation (unreviewed entries).

Other members. Genes: MVLG_00861 (U5H0C6)

Pathway: iron-sulfur cluster biosynthesis (cofactor biosynthesis) in Microbotryum lychnidis-dioicae p1A1 Lamole.
